IMP biosynthesis via de novo pathway in Cohnella faecalis

Class: Purine metabolism. Proteins placed by automatic annotation (unreviewed entries).

Sub-pathway: IMP from 5-formamido-1-(5-phospho-D-ribosyl)imidazole-4-carboxamide
Step 1 of 1: IMP cyclohydrolase (EC 3.5.4.10); phosphoribosylaminoimidazolecarboxamide formyltransferase (EC 2.1.2.3). Genes: purH (D3H35_16685, A0A398CJ54)
  IMP + H2O = 5-formamido-1-(5-phospho-D-ribosyl)imidazole-4-carboxamide [RHEA:18445]
  (6R)-10-formyltetrahydrofolate + 5-amino-1-(5-phospho-beta-D-ribosyl)imidazole-4-carboxamide = 5-formamido-1-(5-phospho-D-ribosyl)imidazole-4-carboxamide + (6S)-5,6,7,8-tetrahydrofolate [RHEA:22192]

Sub-pathway: N(1)-(5-phospho-D-ribosyl)glycinamide from 5-phospho-alpha-D-ribose 1-diphosphate
Step 2 of 2: phosphoribosylamine--glycine ligase (EC 6.3.4.13). Genes: purD (D3H35_16690, A0A398CSJ6)
  5-phospho-beta-D-ribosylamine + glycine + ATP = N(1)-(5-phospho-beta-D-ribosyl)glycinamide + ADP + phosphate + H(+) [RHEA:17453]

Sub-pathway: N(2)-formyl-N(1)-(5-phospho-D-ribosyl)glycinamide from N(1)-(5-phospho-D-ribosyl)glycinamide (10-formyl THF route)
Step 1 of 1: phosphoribosylglycinamide formyltransferase 1 (EC 2.1.2.2). Genes: purN (D3H35_16680, A0A398CM97)
  N(1)-(5-phospho-beta-D-ribosyl)glycinamide + (6R)-10-formyltetrahydrofolate = N(2)-formyl-N(1)-(5-phospho-beta-D-ribosyl)glycinamide + (6S)-5,6,7,8-tetrahydrofolate + H(+) [RHEA:15053]

Sub-pathway: N(2)-formyl-N(1)-(5-phospho-D-ribosyl)glycinamide from N(1)-(5-phospho-D-ribosyl)glycinamide (formate route)
Step 1 of 1: phosphoribosylglycinamide formyltransferase 2 (EC 6.3.1.21). Genes: purT (D3H35_07285, A0A398CP76)
  N(1)-(5-phospho-beta-D-ribosyl)glycinamide + formate + ATP = N(2)-formyl-N(1)-(5-phospho-beta-D-ribosyl)glycinamide + ADP + phosphate + H(+) [RHEA:24829]

Sub-pathway: 5-amino-1-(5-phospho-D-ribosyl)imidazole from N(2)-formyl-N(1)-(5-phospho-D-ribosyl)glycinamide
Step 1 of 2: phosphoribosylformylglycinamidine synthase (EC 6.3.5.3). Genes: purS (D3H35_16655, A0A398CR97)
  N(2)-formyl-N(1)-(5-phospho-beta-D-ribosyl)glycinamide + L-glutamine + ATP + H2O = 2-formamido-N(1)-(5-O-phospho-beta-D-ribosyl)acetamidine + L-glutamate + ADP + phosphate + H(+) [RHEA:17129]
Step 2 of 2: phosphoribosylformylglycinamidine cyclo-ligase (EC 6.3.3.1). Genes: purM (D3H35_16675, A0A398CNP8), D3H35_03055 (A0A398CV14)
  2-formamido-N(1)-(5-O-phospho-beta-D-ribosyl)acetamidine + ATP = 5-amino-1-(5-phospho-beta-D-ribosyl)imidazole + ADP + phosphate + H(+) [RHEA:23032]

Sub-pathway: 5-amino-1-(5-phospho-D-ribosyl)imidazole-4-carboxylate from 5-amino-1-(5-phospho-D-ribosyl)imidazole (N5-CAIR route)
Step 1 of 2: 5-(carboxyamino)imidazole ribonucleotide synthase (EC 6.3.4.18). Genes: purK (D3H35_16640, A0A398CTQ1)
  5-amino-1-(5-phospho-beta-D-ribosyl)imidazole + hydrogencarbonate + ATP = 5-carboxyamino-1-(5-phospho-D-ribosyl)imidazole + ADP + phosphate + 2 H(+) [RHEA:19317]
Step 2 of 2: 5-(carboxyamino)imidazole ribonucleotide mutase (EC 5.4.99.18). Genes: purE (D3H35_16635, A0A398CHS4)
  5-carboxyamino-1-(5-phospho-D-ribosyl)imidazole + H(+) = 5-amino-1-(5-phospho-D-ribosyl)imidazole-4-carboxylate [RHEA:13193]

Sub-pathway: 5-amino-1-(5-phospho-D-ribosyl)imidazole-4-carboxamide from 5-amino-1-(5-phospho-D-ribosyl)imidazole-4-carboxylate
Step 1 of 2: phosphoribosylaminoimidazolesuccinocarboxamide synthase (EC 6.3.2.6). Genes: purC (D3H35_16650, A0A398CGK2)
  5-amino-1-(5-phospho-D-ribosyl)imidazole-4-carboxylate + L-aspartate + ATP = (2S)-2-[5-amino-1-(5-phospho-beta-D-ribosyl)imidazole-4-carboxamido]succinate + ADP + phosphate + 2 H(+) [RHEA:22628]
Step 2 of 2: adenylosuccinate lyase (EC 4.3.2.2). Genes: D3H35_16645 (A0A398CJ32)
  N(6)-(1,2-dicarboxyethyl)-AMP = fumarate + AMP [RHEA:16853]
  (2S)-2-[5-amino-1-(5-phospho-beta-D-ribosyl)imidazole-4-carboxamido]succinate = 5-amino-1-(5-phospho-beta-D-ribosyl)imidazole-4-carboxamide + fumarate [RHEA:23920]
